# Nutrient uptake > metal homeostasis > iron > chelation-based strategy uptake > iron-mobilizing coumarin biosynthesis

Organism: Quercus lobata
Source: MapMan bin assignment (PLAZA 5.0)

Nutrient uptake > metal homeostasis > iron > chelation-based strategy uptake > iron-mobilizing coumarin biosynthesis > feruloyl-CoA 6-hydroxylase (9):
LOC115981027, LOC115975752, LOC115994543, LOC115975550, LOC115975298, LOC115982079, LOC115975208, LOC115975625, LOC115975380

Nutrient uptake > metal homeostasis > iron > chelation-based strategy uptake > iron-mobilizing coumarin biosynthesis > scopoletin 8-hydroxylase (1):
LOC115984049

Identifier: 25.4.2.2.3
Parent bin: Nutrient uptake > metal homeostasis > iron > chelation-based strategy uptake
Child terms with annotated genes: Nutrient uptake > metal homeostasis > iron > chelation-based strategy uptake > iron-mobilizing coumarin biosynthesis > feruloyl-CoA 6-hydroxylase (9); Nutrient uptake > metal homeostasis > iron > chelation-based strategy uptake > iron-mobilizing coumarin biosynthesis > scopoletin 8-hydroxylase (1)
